EMBL GEMs Oscillochloris trichoides DG 6: Fatty Acid Degradation
Organism: Oscillochloris trichoides DG 6
3 reactions and 5 genes.
The model file names no subsystems; reactions are grouped by the subsystem or pathway that their identifiers have in BiGG, VMH, KEGG or MetaCyc, so a group may be only a fragment of its pathway.

1. Acyl-CoA dehydrogenase (butanoyl-CoA), EC 1.3.99.2
   Crotonoyl-CoA + H+ + Nicotinamide adenine dinucleotide - reduced → Butanoyl-CoA + Nicotinamide adenine dinucleotide  (cytosol)
   Genes: WP_006562058.1 or WP_044200819.1

2. Acyl-CoA dehydrogenase (hexanoyl-CoA), EC 1.3.1.44
   H+ + Trans-Hex-2-enoyl-CoA + Nicotinamide adenine dinucleotide - reduced → Hexanoyl-CoA (n-C6:0CoA) + Nicotinamide adenine dinucleotide  (cytosol)
   Genes: WP_006562058.1

3. Fatty acid  CoA ligase  tetradecanoate
   ATP + Coenzyme A + Tetradecanoate (n-C14:0) → AMP + Diphosphate + Tetradecanoyl-CoA (n-C14:0CoA)  (cytosol)
   Genes: WP_006562575.1 or WP_006563483.1 or WP_006563744.1